Organism: Leiothrix lutea. Proteins placed by automatic annotation (unreviewed entries).

Sub-pathway: alpha-D-mannose 1-phosphate from D-fructose 6-phosphate
Step 2 of 2: phosphomannomutase (EC 5.4.2.8). Genes: Pmm2 (LEILUT_R03810, A0A7L1ZCT7), Pmm1 (LEILUT_R06086, A0A7L1ZHA7)
  alpha-D-mannose 1-phosphate = D-mannose 6-phosphate [RHEA:11140]

Not placed at a step:
Other members. Genes: Gmppba (LEILUT_R03181, A0A7L1ZRB7)

Pathway: GDP-alpha-D-mannose biosynthesis (nucleotide-sugar biosynthesis) in Leiothrix lutea.
